Mycobactin biosynthesis in Corynebacterium matruchotii ATCC 14266

Class: Siderophore biosynthesis. Proteins placed by automatic annotation (unreviewed entries).

Other members. Genes: HMPREF0299_6018 (E0DCG9)
